One subsystem of AGORA2 Acidaminococcus fermentans DSM 20731, a genome-scale metabolic model of Acidaminococcus fermentans DSM 20731, version 2.01: 7 reactions and 6 genes.

1. Acetylornithine deacetylase, reversible, EC 3.5.1.14, 3.5.1.16
   N(2)-acetyl-L-ornithine + H2O <=> Acetate + Ornithine  (cytosol)
   Genes: 591001.3.624.peg

2. ornithine carbamoyltransferase, EC 2.1.3.3
   Carbamoyl phosphate + Ornithine <=> L-citrulline + H+ + phosphate  (cytosol)
   Genes: 591001.3.625_21.peg

3. Ornithine Decarboxylase, EC 4.1.1.17
   H+ + Ornithine => CO2 + Putrescine  (cytosol)
   Genes: g.2555.peg.217

4. Spermidine Synthase, EC 2.5.1.16
   S-Adenosylmethioninamine + Putrescine => 5-Methylthioadenosine + H+ + Spermidine  (cytosol)
   Genes: g.2555.peg.1507 or g.2555.peg.559

5. N-acetyl-g-glutamyl-phosphate reductase, EC 1.2.1.38
   2-acetamido-5-oxopentanoate + NADP+ + phosphate <=> N-acetyl-L-gamma-glutamyl phosphate(3-) + H+ + NADPH  (cytosol)
   Genes: 591001.3.623.peg

6. Arginase, EC 3.5.3.1
   L-arginine + H2O => Ornithine + Urea  (cytosol)

7. L-Glutamate 5-Semialdehyde Dehydratase (Spontaneous)
   L-Glutamate 5-semialdehyde => 1-Pyrroline-5-carboxylate + H2O + H+  (cytosol)

Genes: 591001.3.624.peg, 591001.3.623.peg, 591001.3.625_21.peg, g.2555.peg.217, g.2555.peg.1507, g.2555.peg.559

Subsystem: Urea cycle